# beta-Lactam resistance - Arachidicoccus ginsenosidivorans
KEGG pathway agi01501
Organism: Arachidicoccus ginsenosidivorans (Prokaryotes > Bacteria > Bacteroidota > Arachidicoccus)
Derived from the reference map by orthology, which does not show that the pathway is active here.
Class: Human Diseases > Drug resistance: antimicrobial

Interactions and regulation (reference wiring, genes placed by orthology)
- Key: -> activation, -| inhibition, => induced expression, =| repressed expression, --- binding, -+- dissociation, ..> indirect effect, -/- lost interaction, ... state change.
- FSB73_16435 [nagZ] -| FSB73_09710 [blaI]/FSB73_05875 [blaI]/FSB73_08820 [blaI] (indirect effect)
- FSB73_09710 [blaI]/FSB73_05875 [blaI]/FSB73_08820 [blaI] =| FSB73_14595 [penP]
- FSB73_14595 [penP] -| beta-Lactam antibiotics
- beta-Lactam antibiotics -| FSB73_15925 [mrcA]; mrdA; the complex of FSB73_02555 [acrA]/FSB73_04290 [acrA]/FSB73_09945 [acrA] + FSB73_06940 [tolC] group (FSB73_06940 [tolC], FSB73_14560 [tolC], FSB73_16690 [tolC], FSB73_06390 [tolC], FSB73_18125 [tolC], FSB73_04190 [tolC], FSB73_09935 [oprM], FSB73_04300 [oprM], FSB73_02545 [oprM])
- beta-Lactam antibiotics -> FSB73_08825 [blaR1] group (FSB73_08825 [blaR1], FSB73_05880 [blaR1], FSB73_09705 [blaR1], FSB73_09700 [blaR1])
- FSB73_08825 [blaR1] group -| FSB73_09710 [blaI]/FSB73_05875 [blaI]/FSB73_08820 [blaI]
- bla -| beta-Lactam antibiotics

Genes
- FSB73_16435: hypothetical protein [K01207; EC 3.2.1.52]
- FSB73_08825: M48 family metalloprotease [K02172]
- FSB73_05880: hypothetical protein [K02172]
- FSB73_09705: hypothetical protein [K02172]
- FSB73_09700: hypothetical protein [K02172]
- FSB73_09710: BlaI/MecI/CopY family transcriptional regulator [K02171]
- FSB73_05875: BlaI/MecI/CopY family transcriptional regulator [K02171]
- FSB73_08820: BlaI/MecI/CopY family transcriptional regulator [K02171]
- FSB73_14595: serine hydrolase [K17836; EC 3.5.2.6]
- FSB73_02555: efflux RND transporter periplasmic adaptor subunit [K03585]
- FSB73_04290: efflux RND transporter periplasmic adaptor subunit [K03585]
- FSB73_09945: efflux RND transporter periplasmic adaptor subunit [K03585]
- FSB73_09935: efflux transporter outer membrane subunit [K18139]
- FSB73_04300: efflux transporter outer membrane subunit [K18139]
- FSB73_02545: TolC family protein [K18139]
- FSB73_06940: TolC family protein [K12340]
- FSB73_14560: TolC family protein [K12340]
- FSB73_16690: TolC family protein [K12340]
- FSB73_06390: TolC family protein [K12340]
- FSB73_18125: TolC family protein [K12340]
- FSB73_04190: TolC family protein [K12340]
- FSB73_15925: penicillin-binding protein [K05366; EC 2.4.99.28, 3.4.16.4]
- mrdA (FSB73_07985): penicillin-binding protein 2 [K05515; EC 3.4.16.4]
- bla (FSB73_06490): subclass B1 metallo-beta-lactamase [K17837; EC 3.5.2.6]

Modules complete in this genome
- beta-Lactam resistance, Bla system (M00627)
